Peptidoglycan recycling in Cellvibrio mixtus

Class: Cell wall biogenesis. Proteins placed by automatic annotation (unreviewed entries).

Member: anhydro-N-acetylmuramic acid kinase (EC 2.7.1.170). Genes: anmK (CBP51_07630, A0A266QAE8)
  1,6-anhydro-N-acetyl-beta-muramate + ATP + H2O = N-acetyl-D-muramate 6-phosphate + ADP + H(+) [RHEA:24952]
Member: UDP-N-acetylmuramate L-alanyl-gamma-D-glutamyl-meso-2,6-diaminoheptanedioate ligase (EC 6.3.2.45). Genes: mpl (CBP51_05255, A0A266Q9Y2)
  UDP-N-acetyl-alpha-D-muramate + L-alanyl-gamma-D-glutamyl-meso-2,6-diaminopimelate + ATP = UDP-N-acetyl-alpha-D-muramoyl-L-alanyl-gamma-D-glutamyl-meso-2,6-diaminopimelate + ADP + phosphate + H(+) [RHEA:29563]
